XMP biosynthesis via de novo pathway in Tardiphaga robiniae

Class: Purine metabolism. Proteins placed by automatic annotation (unreviewed entries).

Sub-pathway: XMP from IMP
Step 1 of 1: IMP dehydrogenase (EC 1.1.1.205). Genes: guaB (A4A58_22550, A0A161SSQ4)
  IMP + NAD(+) + H2O = XMP + NADH + H(+) [RHEA:11708]
